Phosphatidylglycerol biosynthesis in Photinus pyralis

Class: Phospholipid metabolism. Proteins placed by automatic annotation (unreviewed entries).

Sub-pathway: phosphatidylglycerol from CDP-diacylglycerol
Step 1 of 2: CDP-diacylglycerol--glycerol-3-phosphate 1-phosphatidyltransferase (EC 2.7.8.5). Genes: PPYR_13193 (A0A5N4A8C8)
  a CDP-1,2-diacyl-sn-glycerol + sn-glycerol 3-phosphate = a 1,2-diacyl-sn-glycero-3-phospho-(1'-sn-glycero-3'-phosphate) + CMP + H(+) [RHEA:12593]
